# Chromatin organisation > organelle machinery > SWI-B chromatin-remodeling complexes

Organism: Brachypodium distachyon
Source: MapMan bin assignment (PLAZA 5.0)

Chromatin organisation > organelle machinery > SWI-B chromatin-remodeling complexes > component SWIB (4):
LOC100845539, LOC100827902, LOC100825851, LOC100831587

Identifier: 12.6.1
Parent bin: Chromatin organisation > organelle machinery
Child terms with annotated genes: Chromatin organisation > organelle machinery > SWI-B chromatin-remodeling complexes > component SWIB (4)
